Anaplerotic Reactions in Waddlia chondrophila WSU 86 1044
Subsystem of EMBL GEMs Waddlia chondrophila WSU 86 1044, a genome-scale metabolic model of Waddlia chondrophila WSU 86 1044. It holds 4 reactions and 3 genes.
The model file names no subsystems; reactions are grouped by the subsystem or pathway that their identifiers have in BiGG, VMH, KEGG or MetaCyc, so a group may be only a fragment of its pathway.

1. Isocitrate lyase, EC 4.1.3.1
   Isocitrate → Glyoxylate + Succinate  (cytosol)
   Genes: WP_013181805.1

2. Inorganic diphosphatase, EC 3.6.1.1
   H2O + Diphosphate → H+ + 2 Phosphate  (cytosol)
   Genes: WP_013181957.1

3. Inorganic triphosphatase, EC 3.6.1.25
   H2O + Inorganic triphosphate → H+ + Phosphate + Diphosphate  (cytosol)
   Genes: WP_013181957.1

4. Phosphoenolpyruvate carboxykinase, EC 4.1.1.49
   ATP + Oxaloacetate → ADP + CO2 + Phosphoenolpyruvate  (cytosol)
   Genes: WP_013182645.1

Genes: WP_013181805.1, WP_013181957.1, WP_013182645.1